Organism: Capsella grandiflora
Source: CgrandifloraCyc enzyme list, placed on PMN pathways by enzyme name (computationally predicted pathway/genome database)

Reaction steps:
1. L-threonine => (Z)-2-aminobutenoate + H2O
   enzyme: threonine deaminase, encoded by Cagra.4686s0016
2. (Z)-2-aminobutenoate => 2-iminobutanoate (spontaneous)
3. 2-iminobutanoate + H2O => 2-oxobutanoate + ammonium (EC 3.5.99.10; spontaneous)
   follows step 1
4. H+ + pyruvate + 2-oxobutanoate => (S)-2-aceto-2-hydroxybutanoate + CO2 (EC 2.2.1.6)
   no enzyme is linked to this step in the database
   follows step 1
5. H+ + (S)-2-aceto-2-hydroxybutanoate + NADPH => (R)-2,3-dihydroxy-3-methylpentanoate + NADP+ (EC 1.1.1.86)
   no enzyme is linked to this step in the database
6. (R)-2,3-dihydroxy-3-methylpentanoate => (3S)-3-methyl-2-oxopentanoate + H2O (EC 4.2.1.9)
   no enzyme is linked to this step in the database
7. L-glutamate + (3S)-3-methyl-2-oxopentanoate => L-isoleucine + 2-oxoglutarate (EC 2.6.1.42)
   no enzyme is linked to this step in the database

Genes (1): Cagra.4686s0016

The pathway described above is: L-isoleucine biosynthesis I (from threonine)

Identifier: ILEUSYN-PWY
Pathway class: L-isoleucine Biosynthesis
Part of: superpathway of branched chain amino acid biosynthesis; superpathway of L-isoleucine biosynthesis I; superpathway of isoleucine and valine biosynthesis
Linked pathways: L-threonine -> L-threonine biosynthesis
Evidence in the reference record: experimental

Summary (from the reference record of this pathway):
All three branched-chain amino acids, leucine, isoleucine and valine, are essential amino acids, which human and animals must obtain from their diet. The biosynthesis pathways in plants are largely inferred from microbial pathways. Valine and leucine are both derived from pyruvate. Their biosynthesis shares the same initial steps. On the other hand, isoleucine is derived from threonine. However, the isoleucine biosynthesis pathway is almost parallel to valine biosynthesis, except for its first step which involves a threonine deaminase. These two pathways share four common enzymes, each enzyme has dual substrate specificity. Many steps in the branched-chain amino acid biosynthesis pathways are commercially significant targets for herbicides. They include threonine deaminase, acetolactate synthase, and ketol-acid reductoisomerase. This pathway occurs in plastids.
